Gut microbiome atlas model msp_1085: Amino sugar and nucleotide sugar metabolism
Organism: unclassified Oscillibacter (metagenomic species pangenome msp_1085)
10 reactions.
The model file names no subsystems; reactions are grouped by the subsystem or pathway that their identifiers have in BiGG, VMH, KEGG or MetaCyc, so a group may be only a fragment of its pathway.

1. Hexosaminidase (rxn00016), EC 3.2.1.52
   H2O + Chitobiose → 2 N-Acetyl-D-glucosamine  (cytosol)

2. N-Acetylneuraminate 9-phosphate phosphohydrolase (rxn01317), EC 3.1.3.29
   H2O + N-Acetylneuraminate 9-phosphate → Phosphate + H+ + Neu5Ac  (cytosol)

3. D-Glucosamine 1-phosphate 1,6-phosphomutase (rxn01485), EC 5.4.2.10, 5.4.2.2
   D-Glucosamine1-phosphate ⇌ D-Glucosamine phosphate  (cytosol)

4. Acetyl-CoA:D-glucosamine-1-phosphate N-acetyltransferase (rxn03638), EC 2.3.1.157, 2.3.1.4
   Acetyl-CoA + D-Glucosamine1-phosphate → CoA + H+ + N-Acetyl-D-glucosamine1-phosphate  (cytosol)

5. UTP:N-acetyl-alpha-D-glucosamine-1-phosphate uridylyltransferase (rxn00293), EC 2.7.7.23
   UTP + N-Acetyl-D-glucosamine1-phosphate ⇌ PPi + UDP-N-acetylglucosamine  (cytosol)

6. UDP-N-acetyl-D-glucosamine 2-epimerase (rxn00297), EC 5.1.3.14
   UDP-N-acetylglucosamine ⇌ UDP-N-acetyl-D-mannosamine  (cytosol)

7. rxn01953, EC 3.1.4.-, 5.1.3.14
   H2O + UDP-N-acetyl-D-mannosamine → UDP + N-Acetyl-D-mannosamine  (cytosol)

8. Phosphoenolpyruvate:UDP-N-acetyl-D-glucosamine (rxn00461), EC 2.5.1.7
   UDP-N-acetylglucosamine + Phosphoenolpyruvate ⇌ Phosphate + H+ + UDP-N-acetylglucosamine enolpyruvate  (cytosol)

9. UDP-N-acetylmuramate:NADP+ oxidoreductase (rxn02284), EC 1.1.1.158
   NADH + H+ + UDP-N-acetylglucosamine enolpyruvate → NAD + UDP-MurNAc  (cytosol)

10. UDP-N-acetylmuramate:NADP+ oxidoreductase (rxn02285), EC 1.1.1.158
   NADPH + H+ + UDP-N-acetylglucosamine enolpyruvate → NADP + UDP-MurNAc  (cytosol)